A KEGG organism pathway
Organism: Enterococcus avium (Prokaryotes > Bacteria > Bacilli > Enterococcus)
The steps and any description are KEGG's general ones. This genome's genes are matched to them by orthology.

Reaction sequence 1
1. Pyruvate => (S)-2-Acetolactate. (S)-2-Acetolactate + CO2 <=> 2 Pyruvate (R00226, EC 2.2.1.6). Catalysed by acetolactate synthase I/II/III large subunit: ilvB (EH197_13900), ilvB (EH197_16355), alsS (EH197_17220); acetolactate synthase I/III small subunit: ilvN (EH197_13905), ilvN (EH197_16350).
2. (S)-2-Acetolactate <=> 3-Hydroxy-3-methyl-2-oxobutanoic acid (R05071, EC 1.1.1.86). Catalysed by ketol-acid reductoisomerase: ilvC (EH197_16345).
3. 3-Hydroxy-3-methyl-2-oxobutanoic acid <=> (R)-2,3-Dihydroxy-3-methylbutanoate. (R)-2,3-Dihydroxy-3-methylbutanoate + NADP+ <=> 3-Hydroxy-3-methyl-2-oxobutanoic acid + NADPH + H+ (R04440, EC 1.1.1.86). Catalysed by ketol-acid reductoisomerase: ilvC.
- Alternative to steps 2-3: (S)-2-Acetolactate => (R)-2,3-Dihydroxy-3-methylbutanoate. (R)-2,3-Dihydroxy-3-methylbutanoate + NADP+ <=> (S)-2-Acetolactate + NADPH + H+ (R04439, EC 1.1.1.86). Catalysed by ketol-acid reductoisomerase: ilvC.
4. (R)-2,3-Dihydroxy-3-methylbutanoate => 3-Methyl-2-oxobutanoic acid. (R)-2,3-Dihydroxy-3-methylbutanoate <=> 3-Methyl-2-oxobutanoic acid + H2O (R04441, EC 4.2.1.9). Catalysed by dihydroxy-acid dehydratase: ilvD (EH197_16360).
5. 3-Methyl-2-oxobutanoic acid => L-Valine. L-Valine + 2-Oxoglutarate <=> 3-Methyl-2-oxobutanoic acid + L-Glutamate (R01214, EC 2.6.1.42). Catalysed by branched-chain amino acid aminotransferase: EH197_15010.
6. New starting compound: 2-Oxobutanoate => (S)-2-Aceto-2-hydroxybutanoate. Pyruvate + 2-Oxobutanoate <=> (S)-2-Aceto-2-hydroxybutanoate + CO2 (R08648, EC 2.2.1.6). Catalysed by acetolactate synthase I/II/III large subunit: ilvB, alsS; acetolactate synthase I/III small subunit: ilvN.
7. (S)-2-Aceto-2-hydroxybutanoate <=> (R)-3-Hydroxy-3-methyl-2-oxopentanoate (R05069, EC 1.1.1.86). Catalysed by ketol-acid reductoisomerase: ilvC.
8. (R)-3-Hydroxy-3-methyl-2-oxopentanoate <=> (R)-2,3-Dihydroxy-3-methylpentanoate. (R)-2,3-Dihydroxy-3-methylpentanoate + NADP+ <=> (R)-3-Hydroxy-3-methyl-2-oxopentanoate + NADPH + H+ (R05068, EC 1.1.1.86). Catalysed by ketol-acid reductoisomerase: ilvC.
9. (R)-2,3-Dihydroxy-3-methylpentanoate => (S)-3-Methyl-2-oxopentanoic acid. (R)-2,3-Dihydroxy-3-methylpentanoate <=> (S)-3-Methyl-2-oxopentanoic acid + H2O (R05070, EC 4.2.1.9). Catalysed by dihydroxy-acid dehydratase: ilvD.
10. (S)-3-Methyl-2-oxopentanoic acid => L-Isoleucine. L-Isoleucine + 2-Oxoglutarate <=> (S)-3-Methyl-2-oxopentanoic acid + L-Glutamate (R02199, EC 2.6.1.42). Catalysed by branched-chain amino acid aminotransferase: EH197_15010.

Reaction sequence 2
1. 3-Methyl-2-oxobutanoic acid + Acetyl-CoA => alpha-Isopropylmalate. alpha-Isopropylmalate + CoA <=> Acetyl-CoA + 3-Methyl-2-oxobutanoic acid + H2O (R01213, EC 2.3.3.13). Catalysed by 2-isopropylmalate synthase: EH197_19725.
2. alpha-Isopropylmalate <=> (2R,3S)-3-Isopropylmalate. alpha-Isopropylmalate <=> 2-Isopropylmaleate + H2O (R03968, EC 4.2.1.33). Catalysed by 3-isopropylmalate/(R)-2-methylmalate dehydratase large subunit: leuC (EH197_19735); 3-isopropylmalate/(R)-2-methylmalate dehydratase small subunit: leuD (EH197_19740). Then: (2R,3S)-3-Isopropylmalate <=> 2-Isopropylmaleate + H2O (R04001, EC 4.2.1.33). Catalysed by 3-isopropylmalate/(R)-2-methylmalate dehydratase large subunit: leuC; 3-isopropylmalate/(R)-2-methylmalate dehydratase small subunit: leuD.
3. (2R,3S)-3-Isopropylmalate => 4-Methyl-2-oxopentanoate. (2R,3S)-3-Isopropylmalate + NAD+ <=> (2S)-2-Isopropyl-3-oxosuccinate + NADH + H+ (R04426, EC 1.1.1.85). Catalysed by 3-isopropylmalate dehydrogenase: leuB (EH197_19730). Then: 4-Methyl-2-oxopentanoate + CO2 <=> (2S)-2-Isopropyl-3-oxosuccinate (R01652). Non-enzymatic.

Reaction sequence 3 (genes listed for only part of it)
1. Pyruvate => (R)-2-Methylmalate. Reaction R07399. No gene is listed for this step.
2. (R)-2-Methylmalate => 2-Methylmaleate. (R)-2-Methylmalate <=> 2-Methylmaleate + H2O (R03896, EC 4.2.1.35). Catalysed by 3-isopropylmalate/(R)-2-methylmalate dehydratase large subunit: leuC; 3-isopropylmalate/(R)-2-methylmalate dehydratase small subunit: leuD.
3. 2-Methylmaleate => D-erythro-3-Methylmalate. 2-Methylmaleate + H2O <=> D-erythro-3-Methylmalate (R03898, EC 4.2.1.35). Catalysed by 3-isopropylmalate/(R)-2-methylmalate dehydratase large subunit: leuC; 3-isopropylmalate/(R)-2-methylmalate dehydratase small subunit: leuD.
4. D-erythro-3-Methylmalate => 2-Oxobutanoate. 2-Oxobutanoate + CO2 + NADH + H+ <=> D-erythro-3-Methylmalate + NAD+ (R00994, EC 1.1.1.85). Catalysed by 3-isopropylmalate dehydrogenase: leuB.

Further reactions
- L-Threonine => 2-Oxobutanoate. L-Threonine <=> 2-Oxobutanoate + Ammonia (R00996, EC 4.3.1.19). Catalysed by threonine dehydratase: tdcB (EH197_15960), ilvA (EH197_16340).
- L-Leucine <=> 4-Methyl-2-oxopentanoate. L-Leucine + 2-Oxoglutarate <=> 4-Methyl-2-oxopentanoate + L-Glutamate (R01090, EC 2.6.1.42). Catalysed by branched-chain amino acid aminotransferase: EH197_15010.

Name of this pathway: Valine, leucine and isoleucine biosynthesis - Enterococcus avium
KEGG pathway eav00290
Class: Metabolism > Amino acid metabolism

Modules complete in this genome
- Valine/isoleucine biosynthesis, pyruvate => valine / 2-oxobutanoate => isoleucine (M00019)
- Isoleucine biosynthesis, threonine => 2-oxobutanoate => isoleucine (M00570)
- Leucine biosynthesis, 2-oxoisovalerate => 2-oxoisocaproate (M00432)
